Pyridoxal phosphate biosynthesis in Sphingosinicella microcystinivorans B-9

Genome GCF_003967095.1 (Alphaproteobacteria); 5 of 8 orthologous groups present.

- PdxB, 4-phosphoerythronate dehydrogenase (COG1052; EC 1.1.1.290): SmB9_RS07100 (WP_121047357.1, 330 aa)
- dxs, Deoxyxylulose-5-phosphate synthase (COG1154; EC 2.2.1.7): SmB9_RS14265 (WP_121049330.1, 641 aa)
- pdxA, 4-hydroxy-L-threonine phosphate dehydrogenase PdxA (COG1995; EC 1.1.1.262): SmB9_RS15480 (WP_121052892.1, 328 aa)
- pdxJ, Pyridoxine 5'-phosphate synthase PdxJ (COG0854; EC 2.6.99.2): SmB9_RS17230 (WP_121051861.1, 249 aa)
- pdxH, Pyridoxine/pyridoxamine 5'-phosphate oxidase (COG0259; EC 1.4.3.5): SmB9_RS11015 (WP_121049850.1, 195 aa)
Not found in this genome: pdxK (COG2240), SNZ1 (COG0214), SNZ2 (COG0311)
